Organism: Cryptococcus gattii WM276. Proteins placed by automatic annotation (unreviewed entries).

Sub-pathway: succinate from succinyl-CoA (ligase route)
Step 1 of 1: succinate--CoA ligase (ADP-forming) (EC 6.2.1.5). Genes: CGB_A8350W (E6QYK0), CGB_G4001W (E6R9J8)
  succinate + ATP + CoA = succinyl-CoA + ADP + phosphate [RHEA:17661]

Sub-pathway: fumarate from succinate (eukaryal route)
Step 1 of 1: succinate dehydrogenase (EC 1.3.5.1). Genes: CGB_G1600C (E6R957), CGB_H4700C (E6RB91)
  a quinone + succinate = fumarate + a quinol [RHEA:40523]

Pathway: tricarboxylic acid cycle (carbohydrate metabolism) in Cryptococcus gattii WM276.
